# One carbon pool by folate - Uncultured Sphingopyxis sp. UC10
KEGG pathway sphu00670
Organism: Uncultured Sphingopyxis sp. UC10 (Prokaryotes > Bacteria > Alphaproteobacteria > Sphingopyxis)
The steps and any description are KEGG's general ones. This genome's genes are matched to them by orthology.
Class: Metabolism > Metabolism of cofactors and vitamins

C1-unit interconversion, prokaryotes (module M00140, partly present):
Step 1: Tetrahydrofolate <=> 5,10-Methylenetetrahydrofolate. 5,10-Methylenetetrahydrofolate + Glycine + H2O <=> Tetrahydrofolate + L-Serine (R00945, EC 2.1.2.1). Catalysed by glycine hydroxymethyltransferase: glyA (SPPYR_2240).
Step 2: 5,10-Methylenetetrahydrofolate <=> 5,10-Methenyltetrahydrofolate. 5,10-Methylenetetrahydrofolate + NADP+ <=> 5,10-Methenyltetrahydrofolate + NADPH (R01220, EC 1.5.1.5). Catalysed by methylenetetrahydrofolate dehydrogenase (NADP+) / methenyltetrahydrofolate cyclohydrolase: folD (SPPYR_3466).
Step 3: 5,10-Methenyltetrahydrofolate <=> 10-Formyltetrahydrofolate. 5,10-Methenyltetrahydrofolate + H2O <=> 10-Formyltetrahydrofolate + H+ (R01655, EC 3.5.4.9). Catalysed by methylenetetrahydrofolate dehydrogenase (NADP+) / methenyltetrahydrofolate cyclohydrolase: folD.
Step 4: 10-Formyltetrahydrofolate <=> Tetrahydrofolate. Reaction R00943. No gene is listed for this step.

Further reactions:
Tetrahydrofolate <=> 5,10-Methylenetetrahydrofolate. [Protein]-S8-aminomethyldihydrolipoyllysine + Tetrahydrofolate <=> Dihydrolipoylprotein + 5,10-Methylenetetrahydrofolate + Ammonia (R04125, EC 2.1.2.10). Catalysed by glycine cleavage system T protein (aminomethyltransferase): gcvT (SPPYR_0922).
5,10-Methylenetetrahydrofolate <=> Dihydrofolate. dUMP + 5,10-Methylenetetrahydrofolate <=> Dihydrofolate + dTMP (R02101, EC 2.1.1.45). Catalysed by thymidylate synthase: thyA (SPPYR_2051).
Dihydrofolate <=> Tetrahydrofolate. Tetrahydrofolate + NAD+ <=> Dihydrofolate + NADH + H+ (R00936, EC 1.5.1.3). Catalysed by dihydrofolate reductase: dhfrIII (SPPYR_3841).
Dihydrofolate <=> Tetrahydrofolate. Tetrahydrofolate + NADP+ <=> Dihydrofolate + NADPH + H+ (R00939, EC 1.5.1.3). Catalysed by dihydrofolate reductase: dhfrIII.
5,10-Methylenetetrahydrofolate => 5-Methyltetrahydrofolate. 5-Methyltetrahydrofolate + NAD+ <=> 5,10-Methylenetetrahydrofolate + NADH + H+ (R07168, EC 1.5.1.54). Catalysed by methylenetetrahydrofolate reductase (NADH): metF (SPPYR_2974).
5,10-Methenyltetrahydrofolate => Folinic acid. Folinic acid <=> 5,10-Methenyltetrahydrofolate + H2O (R02300, EC 2.1.2.10). Catalysed by glycine cleavage system T protein (aminomethyltransferase): gcvT.
Folinic acid => 5,10-Methenyltetrahydrofolate. ATP + Folinic acid + H+ <=> ADP + Orthophosphate + 5,10-Methenyltetrahydrofolate (R02301, EC 6.3.3.2). Catalysed by 5-formyltetrahydrofolate cyclo-ligase: SPPYR_2040.
5,10-Methenyltetrahydrofolate => Tetrahydrofolate. 5'-Phosphoribosylglycinamide + 5,10-Methenyltetrahydrofolate + H2O <=> 5'-Phosphoribosyl-N-formylglycinamide + Tetrahydrofolate (R04326, EC 2.1.2.2). Catalysed by phosphoribosylglycinamide formyltransferase 1: SPPYR_1004, SPPYR_1003.
10-Formyltetrahydrofolate => Tetrahydrofolate. 10-Formyltetrahydrofolate + H2O <=> Formate + Tetrahydrofolate (R00944, EC 3.5.1.10). Catalysed by formyltetrahydrofolate deformylase: purU (SPPYR_3042).
10-Formyltetrahydrofolate => Tetrahydrofolate. L-Methionyl-tRNA + 10-Formyltetrahydrofolate <=> Tetrahydrofolate + N-Formylmethionyl-tRNA (R03940, EC 2.1.2.9). Catalysed by methionyl-tRNA formyltransferase: fmt (SPPYR_2482).
10-Formyltetrahydrofolate <=> Tetrahydrofolate. 10-Formyltetrahydrofolate + 5'-Phosphoribosylglycinamide <=> Tetrahydrofolate + 5'-Phosphoribosyl-N-formylglycinamide (R04325, EC 2.1.2.2). Catalysed by phosphoribosylglycinamide formyltransferase 1: SPPYR_1004, SPPYR_1003.
10-Formyltetrahydrofolate <=> Tetrahydrofolate. 10-Formyltetrahydrofolate + 1-(5'-Phosphoribosyl)-5-amino-4-imidazolecarboxamide <=> Tetrahydrofolate + 1-(5'-Phosphoribosyl)-5-formamido-4-imidazolecarboxamide (R04560, EC 2.1.2.3). Catalysed by phosphoribosylaminoimidazolecarboxamide formyltransferase / IMP cyclohydrolase: purH (SPPYR_3192).
Folate => Tetrahydrofolate. Tetrahydrofolate + 2 NAD+ <=> Folate + 2 NADH + 2 H+ (R00937, EC 1.5.1.3). Catalysed by dihydrofolate reductase: dhfrIII.
Folate => Tetrahydrofolate. Tetrahydrofolate + 2 NADP+ <=> Folate + 2 NADPH + 2 H+ (R00940, EC 1.5.1.3). Catalysed by dihydrofolate reductase: dhfrIII.
Folate <=> Dihydrofolate. Dihydrofolate + NAD+ <=> Folate + NADH + H+ (R02235, EC 1.5.1.3). Catalysed by dihydrofolate reductase: dhfrIII.
Folate <=> Dihydrofolate. Dihydrofolate + NADP+ <=> Folate + NADPH + H+ (R02236, EC 1.5.1.3). Catalysed by dihydrofolate reductase: dhfrIII.

Modules complete in this genome:
Glycine cleavage system (M00621)
